Organism: Zea mays Ki11
Source: MaizeGDB_E2P2_Ki11 E2P2 pathway table (computationally predicted pathway/genome database)

Reaction steps:
1. UDP-α-D-glucose + kaempferol => kaempferol-3-glucoside + UDP + H+ (EC 2.4.1.91)
   enzyme: flavonol 3-O-glucosyltransferase, encoded by Zm00030ab057710, Zm00030ab057740, Zm00030ab057750, Zm00030ab068070, Zm00030ab070730, Zm00030ab076430, Zm00030ab098170, Zm00030ab098840, Zm00030ab108580, Zm00030ab108600, Zm00030ab200470, Zm00030ab215830, Zm00030ab242340, Zm00030ab242360, Zm00030ab247510, Zm00030ab247520, Zm00030ab249940, Zm00030ab305000, Zm00030ab305560, Zm00030ab305570, Zm00030ab334610, Zm00030ab388650, Zm00030ab436390
2. UDP-α-D-glucose + kaempferol-3-glucoside => H+ + kaempferol 3-O-β-D-glucosyl-(1->2)-glucoside + UDP (EC 2.4.1.239)
   no enzyme is linked to this step in the database
3. kaempferol 3-O-β-D-glucosyl-(1->2)-glucoside + UDP-β-L-rhamnose => kaempferol 3-O-rhamnosyl(1->2)glucoside-7-O-rhamnoside + UDP (EC 2.4.1)
   no enzyme is linked to this step in the database
4. kaempferol-3-glucoside + UDP-α-D-glucose => kaempferol-3-gentiobioside + UDP (EC 2.4.1)
   no enzyme is linked to this step in the database
   follows step 1
5. kaempferol-3-gentiobioside + UDP-β-L-rhamnose => H+ + kaempferol-3-O-gentiobioside-7-O-rhamnoside + UDP (EC 2.4.1)
   no enzyme is linked to this step in the database
6. UDP-α-D-glucose + kaempferol-3-glucoside => kaempferol 3,7-O-diglucoside + UDP (EC 2.4.1)
   no enzyme is linked to this step in the database
   follows step 1
7. kaempferol + UDP-β-L-rhamnose => H+ + kaempferol-3-rhamnoside + UDP (EC 2.4.1)
   no enzyme is linked to this step in the database
8. UDP-α-D-glucose + kaempferol-3-rhamnoside => kaempferol 3-O-rhamnoside-7-O-glucoside + UDP (EC 2.4.1)
   no enzyme is linked to this step in the database
9. kaempferol-3-rhamnoside + UDP-β-L-rhamnose => kaempferol-3-rhamnoside-7-rhamnoside + UDP (EC 2.4.1)
   no enzyme is linked to this step in the database
   follows step 7
10. kaempferol-3-glucoside + UDP-β-L-rhamnose => kaempferol-3-glucoside-7-rhamnoside + UDP (EC 2.4.1)
   no enzyme is linked to this step in the database
   follows step 1
11. UDP-α-D-glucose + kaempferol => H+ + kaempferol 7-O-glucoside + UDP (EC 2.4.1.237)
   no enzyme is linked to this step in the database

Genes (23): Zm00030ab057710, Zm00030ab057740, Zm00030ab057750, Zm00030ab068070, Zm00030ab070730, Zm00030ab076430, Zm00030ab098170, Zm00030ab098840, Zm00030ab108580, Zm00030ab108600, Zm00030ab200470, Zm00030ab215830, Zm00030ab242340, Zm00030ab242360, Zm00030ab247510, Zm00030ab247520, Zm00030ab249940, Zm00030ab305000, Zm00030ab305560, Zm00030ab305570, Zm00030ab334610, Zm00030ab388650, Zm00030ab436390

Pathway name: kaempferol glycoside biosynthesis (Arabidopsis)

Identifier: PWY-5320
Pathway class: Flavonol Biosynthesis
Linked pathways: kaempferol -> flavonol biosynthesis
Evidence in the reference record: experimental
References: PMID 17314094, 12900416, 14697269, 16794327, 15352060, 10973093, 11469580, 16214386, 11960739, 16395586, 9112784, 8528278, 16939316, 10514319, 16097445, 16176136

Summary (from the reference record of this pathway):
General background: Flavonole such as kaempferol (this pathway) and quercetin and their glucosidic derivatives (compare quercetin glycoside biosynthesis (Arabidopsis)) are the major flavonoids found in Arabidopsis thaliana [PMID 10514319] [PMID 16939316]. Metabolic mutants of Arabidopsis were found to express a different profile of flavonols emphasizing the value of metabolic profiling for the exploration of the underlying pathways. The third main flavonol, myricetin bearing three hydroxyl groups on the flavonoid B-ring has not been discovered in Arabidopsis indicating that the corresponding biosynthetic branch does not operate in this plant [PMID 8528278]. The occurrence of the two main flavonols kaempferol and quercetin is predominant in different tissues. Quercetin appears to be the main flavonoid in seeds and kaempferol is more prominent in flowers of Arabidopsis [PMID 9112784] [PMID 8528278]. Beside the glycosylated monomeric flavonols, dimers and oligomers of flavonols have been identified in Arabidopsis which again accumulate in a spatially and temporally controlled manner that is dependent of seed development and maturation of seeds [PMID 16395586]. The biological function of flavonoids including flavonols such as UV-protection, defense and resistance against biological and non-biological agents and interacting with plant hormones [PMID 11960739] has been investigated in depth. However, flavonols also have a significant impact on human health as that they are an important component of the daily diet. Flavonols are involved in the prevention of cancer and cardiovascular diseases that have attracted researchers to reveal the causal molecular principles (e.g. [PMID 16176136] [PMID 16097445]. About the pathway: Glycosylation is one of the most widespread modifications of plant secondary metabolites that can alter properties and functions of the modified compound [PMID 16214386]. The variety of glycosyltransferases and their substrate specificity is impressive and has been reviewed in several papers [PMID 11469580] [PMID 10973093]. 120 putative UDP-glucose: glycosyltransferases alone have been predicted from the genome of Arabidopsis but for only a few their molecular function has been verified experimentally[PMID 16214386]. The glycosyltransferases acting in Arabidopsis thaliana have been demonstrated to preferentially transport sugars to the 3-OH and 7-OH position of the C and the A-ring of the flavonol, respectively. The regioselectivity of 91 recombinant glycosyltransferase enzymes in Arabidopsis has been investigated displaying the in vitro range of monoglucosylated (3-O-, 7-O-, 3'-O-, 4'-O-monoglucosides) and diglucosylated (3,7-di-O-glucoside, 7,3'-di-O-glucoside) flavonols [PMID 15352060]. The enzymes catalyzing the 3-O and 7-O-glucosylation have been purified from Arabidopsis [PMID 16794327] [PMID 14697269]. Quercetin and kaempferol-3-rhamnoside [PMID 12900416] as well as their 7-O-rhamnosylated derivatives [PMID 17314094] are the most abundant flavonols reported and the corresponding enzymes have been purified and characterized via functional genomic approaches just recently. The kaempferol biosynthesis as displayed reflects the currently known enzymatic steps and the results of metabolic profiling [PMID 16939316] [PMID 16395586] but some of the enzymes catalyzing the formation of the gentiobioside or the prevalent kaempferol 3-O-rhamnoside-7-O-rhamnoside remain to be characterized.
